AMP biosynthesis via de novo pathway in Diversispora epigaea

Class: Purine metabolism. Proteins placed by automatic annotation (unreviewed entries).

Sub-pathway: AMP from IMP
Step 1 of 2: adenylosuccinate synthase (EC 6.3.4.4). Genes: Glove_22g52 (A0A397JLR4)
  IMP + L-aspartate + GTP = N(6)-(1,2-dicarboxyethyl)-AMP + GDP + phosphate + 2 H(+) [RHEA:15753]
Step 2 of 2: adenylosuccinate lyase (EC 4.3.2.2). Genes: Glove_9g104 (A0A397JNF4)
  (2S)-2-[5-amino-1-(5-phospho-beta-D-ribosyl)imidazole-4-carboxamido]succinate = 5-amino-1-(5-phospho-beta-D-ribosyl)imidazole-4-carboxamide + fumarate [RHEA:23920]
  N(6)-(1,2-dicarboxyethyl)-AMP = fumarate + AMP [RHEA:16853]
